MapMan bin: RNA processing > messenger ribonucleoparticle (mRNP) export > TREX/THO mRNP trafficking complex > THO subcomplex
Species: Tripterygium wilfordii
Database: MapMan bin assignment (PLAZA 5.0)
Identifier: 16.10.1.1
Parent bin: RNA processing > messenger ribonucleoparticle (mRNP) export > TREX/THO mRNP trafficking complex
Child terms with annotated genes: RNA processing > messenger ribonucleoparticle (mRNP) export > TREX/THO mRNP trafficking complex > THO subcomplex > component THOC2/Tho2 (1); RNA processing > messenger ribonucleoparticle (mRNP) export > TREX/THO mRNP trafficking complex > THO subcomplex > component THOC3/Tex1 (1); RNA processing > messenger ribonucleoparticle (mRNP) export > TREX/THO mRNP trafficking complex > THO subcomplex > component THOC5 (2); RNA processing > messenger ribonucleoparticle (mRNP) export > TREX/THO mRNP trafficking complex > THO subcomplex > component THOC6 (1); RNA processing > messenger ribonucleoparticle (mRNP) export > TREX/THO mRNP trafficking complex > THO subcomplex > component THOC7 (2)

RNA processing > messenger ribonucleoparticle (mRNP) export > TREX/THO mRNP trafficking complex > THO subcomplex > component THOC2/Tho2 (1):
- TWI74G0603

RNA processing > messenger ribonucleoparticle (mRNP) export > TREX/THO mRNP trafficking complex > THO subcomplex > component THOC3/Tex1 (1):
- TWI39G0064

RNA processing > messenger ribonucleoparticle (mRNP) export > TREX/THO mRNP trafficking complex > THO subcomplex > component THOC5 (2):
TWI36G0852, TWI56G0235

RNA processing > messenger ribonucleoparticle (mRNP) export > TREX/THO mRNP trafficking complex > THO subcomplex > component THOC6 (1):
TWI32G0460

RNA processing > messenger ribonucleoparticle (mRNP) export > TREX/THO mRNP trafficking complex > THO subcomplex > component THOC7 (2):
- TWI32G1096
- TWI60G1377
